# Signaling pathways regulating pluripotency of stem cells - Otolemur garnettii (small-eared galago)
KEGG pathway oga04550
Organism: Otolemur garnettii (small-eared galago) (Eukaryotes > Animals > Mammals > Primates)
Projected from a reference pathway through KEGG orthologs, so not all of it need apply to this organism.
Class: Cellular Processes > Cellular community - eukaryotes

Interactions and regulation (reference wiring, genes placed by orthology):
LIF activates LIFR/IL6ST.
LIFR/IL6ST activates JAK1/JAK2/JAK3, GRB2 and PIK3CB group (PIK3CB, PIK3CD, PIK3CA, PIK3R1, PIK3R3, PIK3R2).
PIK3CB group indirectly activates AKT1/AKT3/AKT2.
GRB2 indirectly activates MAP2K1/MAP2K2.
MAP2K1/MAP2K2 activates MAPK1/MAPK3 by phosphorylation.
MAPK1/MAPK3 inhibits TBX3.
TBX3 induces expression of NANOG.
NANOG induces expression of POU5F1.
POU5F1 induces expression of SOX2.
SOX2 induces expression of NANOG.
JAK1/JAK2/JAK3 activates STAT3.
STAT3 induces expression of KLF4 and MYC.
KLF4 induces expression of SOX2.
INHBA group (INHBA, INHBB, INHBC, INHBE) activates ACVR1B group (ACVR1B, ACVR1C, ACVR2A, ACVR2B).
ACVR1B group activates SMAD2/SMAD3.
NODAL activates ACVR1B group.
BMP4 activates BMPR1A group (BMPR1A, BMPR1B, ACVR1, BMPR2).
BMPR1A group activates SMAD1/SMAD5/SMAD9.
BMPR1A group indirectly inhibits MAPK1/MAPK3 and MAPK14 group (MAPK14, MAPK13, MAPK11, MAPK12).
SMAD1/SMAD5/SMAD9 induces expression of DUSP9 and ID1 group (ID1, ID2, ID3, ID4).
SMAD1/SMAD5/SMAD9 binds SMAD4.
DUSP9 inhibits MAPK1/MAPK3.
WNT1 group (WNT1, WNT2, WNT2B, WNT3, WNT3A, WNT4, WNT5B, WNT5A, WNT6, WNT7B, WNT7A, WNT8B, WNT8A, WNT9B, WNT9A, WNT10B, WNT10A, WNT11, WNT16) activates FZD2 group (FZD2, FZD3, FZD4, FZD8, FZD5, FZD6, FZD1, FZD7, FZD10, FZD9).
FZD2 group activates DVL3/DVL2/DVL1.
DVL3/DVL2/DVL1 inhibits GSK3B.
GSK3B inhibits CTNNB1 by phosphorylation.
CTNNB1 inhibits TCF3.
TCF3 represses expression of ESRRB.
The complex of APC/APC2 + AXIN1/AXIN2 + CTNNB1 activates TCF7.
SMAD2/SMAD3 binds SMAD4.
FGF2 activates FGFR1 group (FGFR1, FGFR2, FGFR3, FGFR4).
FGFR1 group activates HRAS/KRAS/NRAS and PIK3CB group.
HRAS/KRAS/NRAS activates RAF1.
RAF1 activates MAP2K1/MAP2K2 by phosphorylation.
IGF1 activates IGF1R.
IGF1R activates PIK3CB group.
WNT1 group activates FZD2 group.
GSK3B inhibits MYC by phosphorylation.

Genes:
WNT2 (100946400): protein Wnt-2 [K00182]
WNT2B (100960603): protein Wnt-2b [K00182]
WNT3 (100954489): proto-oncogene Wnt-3 [K00312]
WNT3A (100964130): protein Wnt-3a [K00312]
WNT4 (100950370): protein Wnt-4 [K00408]
WNT5B (100950006): protein Wnt-5b [K00444]
WNT5A (100962307): protein Wnt-5a isoform X1 [K00444]
WNT6 (100947622): protein Wnt-6 [K00445]
WNT7B (100943606): protein Wnt-7b [K00572]
WNT7A (100959243): protein Wnt-7a [K00572]
WNT8B (100947970): protein Wnt-8b [K00714]
WNT8A (100963978): protein Wnt-8a [K00714]
PIK3CB (100947138): phosphatidylinositol 4,5-bisphosphate 3-kinase catalytic subunit beta isoform [K00922; EC 2.7.1.153]
PIK3CD (100953367): phosphatidylinositol 4,5-bisphosphate 3-kinase catalytic subunit delta isoform [K00922; EC 2.7.1.153]
PIK3CA (100954109): phosphatidylinositol 4,5-bisphosphate 3-kinase catalytic subunit alpha isoform [K00922; EC 2.7.1.153]
WNT9B (100954800): protein Wnt-9b [K01064]
WNT9A (100957093): protein Wnt-9a [K01064]
WNT10B (100943567): protein Wnt-10b [K01357]
WNT10A (100947304): protein Wnt-10a [K01357]
WNT11 (100954223): protein Wnt-11 [K01384]
WNT16 (100959119): protein Wnt-16 [K01558]
APC (100950293): adenomatous polyposis coli protein isoform X1 [K02085]
APC2 (100966348): adenomatous polyposis coli protein 2 isoform X1 [K02085]
CTNNB1 (100966689): catenin beta-1 [K02105]
AXIN1 (100964150): axin-1 isoform X2 [K02157]
FZD2 (100963711): frizzled-2 [K02235]
FZD3 (100956711): frizzled-3 [K02329]
DVL3 (100940907): segment polarity protein dishevelled homolog DVL-3 isoform X1 [K02353]
DVL2 (100947881): segment polarity protein dishevelled homolog DVL-2 isoform X1 [K02353]
DVL1 (100961331): segment polarity protein dishevelled homolog DVL-1 isoform X2 [K02353]
FZD4 (100964395): frizzled-4 [K02354]
FZD8 (100947964): frizzled-8 [K02375]
FZD5 (100963379): frizzled-5 [K02375]
FZD6 (100955382): frizzled-6 isoform X2 [K02376]
FZD1 (100948251): frizzled-1 [K02432]
FZD7 (100963272): frizzled-7 [K02432]
TCF7 (100947392): transcription factor 7 isoform X1 [K02620]
PIK3R1 (100949858): phosphatidylinositol 3-kinase regulatory subunit alpha isoform X1 [K02649]
PIK3R3 (100952580): phosphatidylinositol 3-kinase regulatory subunit gamma isoform X2 [K02649]
PIK3R2 (100956838): phosphatidylinositol 3-kinase regulatory subunit beta isoform X1 [K02649]
HRAS (100951644): GTPase HRas isoform X1 [K02833]
FZD10 (100943205): frizzled-10 [K02842]
FZD9 (100943348): frizzled-9 [K02842]
GSK3B (100952751): glycogen synthase kinase-3 beta [K03083; EC 2.7.11.26]
WNT1 (100943890): proto-oncogene Wnt-1 [K03209]
FGFR1 (100960708): fibroblast growth factor receptor 1 isoform X1 [K04362; EC 2.7.10.1]
GRB2 (100948701): growth factor receptor-bound protein 2 [K04364]
RAF1 (100941062): RAF proto-oncogene serine/threonine-protein kinase isoform X1 [K04366; EC 2.7.11.1]
MAP2K1 (100959926): dual specificity mitogen-activated protein kinase kinase 1 [K04368; EC 2.7.12.2]
MAP2K2 (100956072): dual specificity mitogen-activated protein kinase kinase 2 isoform X2 [K04369; EC 2.7.12.2]
MAPK1 (100951533): mitogen-activated protein kinase 1 [K04371; EC 2.7.11.24]
MAPK3 (100957343): mitogen-activated protein kinase 3 [K04371; EC 2.7.11.24]
MYC (100952981): myc proto-oncogene protein [K04377]
AXIN2 (100964757): axin-2 [K04385]
MAPK14 (100956269): mitogen-activated protein kinase 14 isoform X1 [K04441; EC 2.7.11.24]
MAPK13 (100957118): mitogen-activated protein kinase 13 [K04441; EC 2.7.11.24]
MAPK11 (100963993): mitogen-activated protein kinase 11 isoform X2 [K04441; EC 2.7.11.24]
MAPK12 (100964304): mitogen-activated protein kinase 12 [K04441; EC 2.7.11.24]
JAK2 (100948875): tyrosine-protein kinase JAK2 isoform X1 [K04447; EC 2.7.10.2]
AKT1 (100945977): RAC-alpha serine/threonine-protein kinase [K04456; EC 2.7.11.1]
AKT3 (100955276): RAC-gamma serine/threonine-protein kinase [K04456; EC 2.7.11.1]
AKT2 (100959825): RAC-beta serine/threonine-protein kinase isoform X1 [K04456; EC 2.7.11.1]
SMAD2 (100960336): mothers against decapentaplegic homolog 2 [K04500]
SMAD4 (100955502): mothers against decapentaplegic homolog 4 [K04501]
BMP4 (100961860): bone morphogenetic protein 4 [K04662]
NODAL (100957275): nodal homolog [K04666]
INHBA (100947496): inhibin beta A chain [K04667]
100958496: left-right determination factor 2 isoform X1 [K04668]
ACVR2A (100943776): activin receptor type-2A [K04670; EC 2.7.11.30]
BMPR2 (100947847): bone morphogenetic protein receptor type-2 [K04671; EC 2.7.11.30]
BMPR1A (100956994): bone morphogenetic protein receptor type-1A [K04673; EC 2.7.11.30]
ACVR1 (100941377): activin receptor type-1 isoform X1 [K04675; EC 2.7.11.30]
SMAD1 (100951870): mothers against decapentaplegic homolog 1 [K04676]
ID1 (100945019): DNA-binding protein inhibitor ID1 [K04680]
STAT3 (100958469): signal transducer and activator of transcription 3 isoform X1 [K04692]
LIFR (100944944): leukemia inhibitory factor receptor [K05058]
IL6ST (100958958): interleukin-6 receptor subunit beta [K05060]
IGF1R (100944394): insulin-like growth factor 1 receptor isoform X1 [K05087; EC 2.7.10.1]
FGFR2 (100952813): fibroblast growth factor receptor 2 isoform X1 [K05093; EC 2.7.10.1]
FGFR3 (100962219): fibroblast growth factor receptor 3 [K05094; EC 2.7.10.1]
FGFR4 (100957667): fibroblast growth factor receptor 4 isoform X4 [K05095; EC 2.7.10.1]
LIF (100951868): leukemia inhibitory factor isoform X2 [K05419]
IGF1 (100951094): insulin-like growth factor I isoform X1 [K05459]
KRAS (100953050): GTPase KRas isoform X3 [K07827]
NRAS (100949583): GTPase NRas isoform X1 [K07828]
ONECUT1 (100955720): one cut domain, family member 1 (hepatocyte nuclear factor 6) [K08026]
PAX6 (100963235): paired box protein 6 [K08031]
ESRRB (100957000): estrogen-related receptor beta [K08553]
TCF3 (100966976): transcription factor E2-alpha [K09063]
HAND1 (100943383): heart-and neural crest derivatives-expressed protein 1 [K09071]
NEUROG1 (100942437): neurogenin 1 [K09081]
REST (100941288): RE1-silencing transcription factor [K09222]
HOXB1 (100941649): homeobox protein HoxA/B/D1 [K09301]
HOXA1 (100946081): homeobox protein HoxA/B/D1 [K09301]
HOXD1 (100953781): homeobox protein HoxA/B/D1 [K09301]
OTX1 (100942499): homeobox protein OTX1 [K09326]
HESX1 (100960819): homeobox protein expressed in ES cells 1 [K09354]
POU5F1 (100956582): POU domain transcription factor, class 5 [K09367]
ISL1 (100941621): insulin gene enhancer protein ISL-1 [K09370]
ZFHX3 (100951250): zinc finger homeobox protein 3 [K09378]
NANOG (100942949): homeobox protein NANOG isoform X1 [K10164]
TBX3 (100949452): T-box protein 3 [K10177]
RIF1 (100947257): telomere-associated protein RIF1 [K11138]
JAK1 (100955095): tyrosine-protein kinase JAK1 [K11217; EC 2.7.10.2]
JAK3 (100954742): tyrosine-protein kinase JAK3 [K11218; EC 2.7.10.2]
KAT6A (100946992): histone acetyltransferase KAT6A [K11305; EC 2.3.1.48]
SETDB1 (100940994): histone-lysine N-methyltransferase SETDB1 [K11421; EC 2.1.1.366]
100944176: polycomb group RING finger protein 4 [K11459]
PCGF2 (100960763): polycomb group RING finger protein 2 [K11460]
PCGF6 (100956791): polycomb group RING finger protein 6 [K11470]
JARID2 (100963185): protein Jumonji [K11478]
PCGF1 (100966793): polycomb group RING finger protein 1 [K11487]
PCGF3 (100941718): polycomb group RING finger protein 3 [K11488]
PCGF5 (100966090): polycomb group RING finger protein 5 [K11489]
ACVR1B (100955645): activin receptor type-1B [K13567; EC 2.7.11.30]
ACVR1C (100940744): activin receptor type-1C isoform X1 [K13568; EC 2.7.11.30]
BMPR1B (100954342): bone morphogenetic protein receptor type-1B [K13578; EC 2.7.11.30]
ACVR2B (100957028): activin receptor type-2B [K13596; EC 2.7.11.30]
SMARCAD1 (100953390): SWI/SNF-related matrix-associated actin-dependent regulator of chromatin subfamily A containing DEAD/H box 1 [K14439; EC 5.6.2.-]
MEIS1 (100941777): homeobox protein Meis1 [K15613]
SMAD5 (100940341): mothers against decapentaplegic homolog 5 [K16790]
SMAD9 (100943742): mothers against decapentaplegic homolog 9 [K16791]
SOX2 (100963354): transcription factor SOX2 (SOX group B) [K16796]
ID2 (100945562): DNA-binding protein inhibitor ID2 [K17693]
ID3 (100956332): DNA-binding protein inhibitor ID3 [K17694]
ID4 (100942187): DNA-binding protein inhibitor ID4 [K17695]
KLF4 (100942263): krueppel-like factor 4 [K17846]
MYF5 (100954459): myogenic factor 5 [K18484]
ZIC3 (100963863): zinc finger protein ZIC 3 [K18487]
DLX5 (100962001): homeobox protein DLX5 [K18489]
LHX5 (100951554): LIM homeobox protein 5 [K18493]
FGF2 (100942631): fibroblast growth factor 2 [K18497]
DUSP9 (100946280): dual specificity protein phosphatase 9 isoform X3 [K18498; EC 3.1.3.16, 3.1.3.48]
SKIL (100954419): Ski-like protein [K18499]
INHBB (100950618): inhibin beta B chain [K22687]
INHBC (100953555): inhibin beta C chain [K22688]
INHBE (100953874): inhibin beta E chain [K22689]
SMAD3 (100962223): mothers against decapentaplegic homolog 3 [K23605]
